Organism: Croceicoccus marinus. Proteins placed by automatic annotation (unreviewed entries).

Sub-pathway: UDP-N-acetyl-alpha-D-glucosamine from N-acetyl-alpha-D-glucosamine 1-phosphate
Step 1 of 1: UDP-N-acetylglucosamine diphosphorylase (EC 2.7.7.23); glucosamine-1-phosphate N-acetyltransferase (EC 2.3.1.157). Genes: glmU (A9D14_11060, A0A1Z1FF57)
  N-acetyl-alpha-D-glucosamine 1-phosphate + UTP + H(+) = UDP-N-acetyl-alpha-D-glucosamine + diphosphate [RHEA:13509]
  alpha-D-glucosamine 1-phosphate + acetyl-CoA = N-acetyl-alpha-D-glucosamine 1-phosphate + CoA + H(+) [RHEA:13725]

Pathway: UDP-N-acetyl-alpha-D-glucosamine biosynthesis (nucleotide-sugar biosynthesis) in Croceicoccus marinus.
